Poly-(R)-3-hydroxybutanoate biosynthesis in Kyrpidia spormannii

Class: Biopolymer metabolism. Proteins placed by automatic annotation (unreviewed entries).

Other members. Genes: CVV65_08480 (A0A2K8N6J7)
